Carbohydrate-active enzymes of one genome, by CAZy family (locus or protein name [GenBank protein]).
Glycoside Hydrolases (GH) in 49 proteins; GlycosylTransferases (GT) in 27 proteins; Carbohydrate Esterases (CE) in 4 proteins; Auxiliary Activitys (AA) in 1 proteins; Carbohydrate-Binding Modules (CBM) in 22 proteins

GH1
  WP3W19E03_18410 [BBR39316.1]
  WP3W19E03_12240 [BBR38699.1]
GH2
  WP3W19E03_01530 [BBR37628.1]
  WP3W19E03_42240 (LacZ) [BBR41699.1]
GH4
  WP3W19E03_13830 [BBR38858.1]
  WP3W19E03_12210 [BBR38696.1]
  WP3W19E03_36640 [BBR41139.1]
GH9
  WP3W19E03_32010 [BBR40676.1]
GH13
  WP3W19E03_23140 [BBR39789.1]
  WP3W19E03_32600 [BBR40735.1]
  WP3W19E03_38750 [BBR41350.1]
  WP3W19E03_07010 (TreC) [BBR38176.1]
  WP3W19E03_11440 (MalS) [BBR38619.1]
GH18+CBM5+CBM5
  WP3W19E03_34870 [BBR40962.1]
  WP3W19E03_34850 [BBR40960.1]
GH18+CBM5+CBM73
  WP3W19E03_43380 (ChiA) [BBR41813.1]
GH19+CBM5
  WP3W19E03_23370 [BBR39812.1]
GH20
  WP3W19E03_14690 [BBR38944.1]
  WP3W19E03_32030 [BBR40678.1]
GH23
  WP3W19E03_14960 (SlT) [BBR38971.1]
  WP3W19E03_05420 [BBR38017.1]
  WP3W19E03_08300 [BBR38305.1]
  WP3W19E03_29390 [BBR40414.1]
  WP3W19E03_26420 (MltF) [BBR40117.1]
  WP3W19E03_37850 [BBR41260.1]
GH23+CBM50+CBM50+CBM50
  WP3W19E03_29180 [BBR40393.1]
GH32
  WP3W19E03_13950 [BBR38870.1]
GH36
  WP3W19E03_23950 [BBR39870.1]
GH73
  WP3W19E03_15330 (FlgJ) [BBR39008.1]
GH77
  WP3W19E03_37080 (MalQ) [BBR41183.1]
GH84
  WP3W19E03_14240 [BBR38899.1]
GH92
  WP3W19E03_28150 (fragment) [BBR40290.1]
  WP3W19E03_28130 [BBR40288.1]
  WP3W19E03_28200 [BBR40295.1]
  WP3W19E03_28190 (fragment) [BBR40294.1]
  WP3W19E03_28140 [BBR40289.1]
  WP3W19E03_39650 [BBR41440.1]
GH102
  WP3W19E03_23210 (MltA) [BBR39796.1]
GH103
  WP3W19E03_14790 (Mltβ-1) [BBR38954.1]
  WP3W19E03_34390 (Mltβ-2) [BBR40914.1]
GHnc
  WP3W19E03_04500 [BBR37925.1]
GT1
  WP3W19E03_07240 [BBR38199.1]
GT2
  WP3W19E03_01230 [BBR37598.1]
  WP3W19E03_11470 [BBR38622.1]
  WP3W19E03_03550 (HmsR) [BBR37830.1]
GT4
  WP3W19E03_13580 (RfaG) [BBR38833.1]
  WP3W19E03_42770 [BBR41752.1]
  WP3W19E03_13550 [BBR38830.1]
  WP3W19E03_42720 [BBR41747.1]
  WP3W19E03_13570 [BBR38832.1]
GT4+CE4
  WP3W19E03_42760 [BBR41751.1]
GT5
  WP3W19E03_03210 (GlgA) [BBR37796.1]
GT9
  WP3W19E03_00430 [BBR37518.1]
  WP3W19E03_01240 (RfaF) [BBR37599.1]
  WP3W19E03_42730 [BBR41748.1]
  WP3W19E03_01220 [BBR37597.1]
GT19
  WP3W19E03_10840 (LpxB) [BBR38559.1]
GT25
  WP3W19E03_42740 [BBR41749.1]
GT28
  WP3W19E03_39910 (MurG) [BBR41466.1]
GT30
  WP3W19E03_01250 (WaaA) [BBR37600.1]
GT35
  WP3W19E03_24840 [BBR39959.1]
GT51
  WP3W19E03_32830 (MrcA) [BBR40758.1]
  WP3W19E03_16130 (PbpC) [BBR39088.1]
  WP3W19E03_36780 (MrcB) [BBR41153.1]
  WP3W19E03_20530 (MtgA) [BBR39528.1]
GT104
  WP3W19E03_33160 [BBR40791.1]
GT119
  WP3W19E03_34380 (MrdB) [BBR40913.1]
GTnc
  WP3W19E03_11450 [BBR38620.1]
CE4+GH153
  WP3W19E03_03540 (PgaB) [BBR37829.1]
CE9
  WP3W19E03_14660 (Nagα-2) [BBR38941.1]
CE11
  WP3W19E03_39860 (LpxC) [BBR41461.1]
AA10+CBM73
  WP3W19E03_03500 [BBR37825.1]
CBM5+GH19+CBM73
  WP3W19E03_34840 [BBR40959.1]
CBM34+GH13
  WP3W19E03_42150 [BBR41690.1]
CBM41
  WP3W19E03_03690 [BBR37844.1]
CBM48+GH13
  WP3W19E03_24260 (Glgx-1) [BBR39901.1]
  WP3W19E03_37100 (Glgx-2) [BBR41185.1]
  WP3W19E03_03710 [BBR37846.1]
  WP3W19E03_37090 (GlgB) [BBR41184.1]
CBM50
  WP3W19E03_02170 [BBR37692.1]
CBM50+CBM50
  WP3W19E03_07810 [BBR38256.1]
  WP3W19E03_36070 (NlpD) [BBR41082.1]
CBM73+GH18+CBM5
  WP3W19E03_34800 [BBR40955.1]
CBMnc
  WP3W19E03_04210 [BBR37896.1]
  WP3W19E03_00280 [BBR37503.1]

This is Aeromonas veronii WP3-W19-ESBL-03.